Organism: Quisquiliibacterium transsilvanicum. Proteins placed by automatic annotation (unreviewed entries).

Sub-pathway: L-homoserine from L-aspartate
Step 1 of 3: aspartate kinase (EC 2.7.2.4). Genes: HNQ70_003716 (A0A7W8MAU1)
  L-aspartate + ATP = 4-phospho-L-aspartate + ADP [RHEA:23776]
Step 2 of 3: aspartate-semialdehyde dehydrogenase (EC 1.2.1.11). Genes: asd (HNQ70_001274, A0A7W8M8G8)
  L-aspartate 4-semialdehyde + phosphate + NADP(+) = 4-phospho-L-aspartate + NADPH + H(+) [RHEA:24284]

Sub-pathway: O-succinyl-L-homoserine from L-homoserine
Step 1 of 1: homoserine O-succinyltransferase (EC 2.3.1.46). Genes: metXS (HNQ70_002919, A0A7W8HIV8)
  L-homoserine + succinyl-CoA = O-succinyl-L-homoserine + CoA [RHEA:22008]

Sub-pathway: L-homocysteine from O-succinyl-L-homoserine
Step 1 of 1. Genes: metZ (HNQ70_001285, A0A7W8HH02)
  O-succinyl-L-homoserine + hydrogen sulfide = L-homocysteine + succinate [RHEA:27826]

Sub-pathway: L-methionine from L-homocysteine (MetH route)
Step 1 of 1: methionine synthase (EC 2.1.1.13). Genes: HNQ70_002872 (A0A7W8MA70)
  (6S)-5-methyl-5,6,7,8-tetrahydrofolate + L-homocysteine = (6S)-5,6,7,8-tetrahydrofolate + L-methionine [RHEA:11172]

Not placed at a step:
Other members. Genes: HNQ70_001027 (A0A7W8HFL3)

Pathway: L-methionine biosynthesis via de novo pathway (amino-acid biosynthesis) in Quisquiliibacterium transsilvanicum.
